S-adenosylmethioninamine biosynthesis in Blastomyces parvus

Class: Amine and polyamine biosynthesis. Proteins placed by automatic annotation (unreviewed entries).

Other members. Genes: GX51_01905 (A0A2B7XF30)
